Malonyl-CoA biosynthesis in Massilia forsythiae

Class: Lipid metabolism. Proteins placed by automatic annotation (unreviewed entries).

Sub-pathway: malonyl-CoA from acetyl-CoA
Step 1 of 1: biotin carboxylase (EC 6.3.4.14). Genes: accC (HH212_11610, A0A7Z2VWU0)
  N(6)-biotinyl-L-lysyl-[protein] + hydrogencarbonate + ATP = N(6)-carboxybiotinyl-L-lysyl-[protein] + ADP + phosphate + H(+) [RHEA:13501]
Step 1 of 1: acetyl-CoA carboxytransferase (EC 2.1.3.15). Genes: accD (HH212_14785, A0A7Z2VX96), accA (HH212_24870, A0A7Z2W131)
  N(6)-carboxybiotinyl-L-lysyl-[protein] + acetyl-CoA = N(6)-biotinyl-L-lysyl-[protein] + malonyl-CoA [RHEA:54728]
